Clusters of the STRING functional association network
Organism: Diploscapter pachys

NAD-dependent histone deacetylase activity, and Nicotinamide phosphoribosyl transferase: WR25_23698 (Deacetylase sirtuin-type domain-containing protein); WR25_19734 (Deacetylase sirtuin-type domain-containing protein); WR25_26713 (NAD-dependent protein deacetylase); WR25_16713 (Uncharacterized protein); WR25_26832 (CTP_transf_like domain-containing protein)
Mixed, incl. Nicotinate phosphoribosyltransferase-like, C-terminal, and NADP catabolic process: WR25_13384 (CTP_transf_like domain-containing protein); WR25_19178 (Nicotinate phosphoribosyltransferase); WR25_09853 (Nicotinate phosphoribosyltransferase); WR25_20835 (Isochorismatase domain-containing protein); WR25_03276 (Nudix hydrolase domain-containing protein); WR25_27211 (Uncharacterized protein); WR25_22069 (Nicotinate-nucleotide pyrophosphorylase [carboxylating]); WR25_13626 (Uncharacterized protein); WR25_08440 (Glutamine-dependent NAD(+) synthetase); WR25_01972 (Nudix hydrolase domain-containing protein); WR25_09563 (Protein kinase domain-containing protein); WR25_07248 (Nudix hydrolase domain-containing protein); WR25_07228 (CTP_transf_like domain-containing protein)
NADP catabolic process, and Nicotinate phosphoribosyltransferase pncB-type: WR25_09853 (Nicotinate phosphoribosyltransferase); WR25_03276 (Nudix hydrolase domain-containing protein); WR25_27211 (Uncharacterized protein); WR25_01972 (Nudix hydrolase domain-containing protein); WR25_09563 (Protein kinase domain-containing protein)
Mixed, incl. Notch receptor processing, and Notch domain: WR25_13374 (Uncharacterized protein); WR25_26123 (Uncharacterized protein); WR25_26122 (Uncharacterized protein); WR25_04684 (Uncharacterized protein); WR25_26674 (WH2 domain-containing protein); WR25_10814 (Uncharacterized protein); WR25_13890 (WH2 domain-containing protein); WR25_19147 (Uncharacterized protein); WR25_06879 (Ncstrn_small domain-containing protein); WR25_23351 (Uncharacterized protein); WR25_21953 (Ncstrn_small domain-containing protein); WR25_11438 (Uncharacterized protein); WR25_10028 (Uncharacterized protein); WR25_13650 (Uncharacterized protein); WR25_24761 (PID domain-containing protein); WR25_15182 (Uncharacterized protein); WR25_14498 (Uncharacterized protein); WR25_14497 (Uncharacterized protein); WR25_22379 (Uncharacterized protein); WR25_14819 (Presenilin); WR25_16775 (Uncharacterized protein); WR25_04331 (Uncharacterized protein); WR25_16106 (Uncharacterized protein); WR25_24806 (Uncharacterized protein); WR25_09145 (PID domain-containing protein); WR25_14385 (Uncharacterized protein); WR25_24440 (Delta-like protein); WR25_25619 (Uncharacterized protein); WR25_24303 (Uncharacterized protein); WR25_15605 (Uncharacterized protein)
NAD(P)+ transhydrogenase activity, and NAD kinase: WR25_08591 (Uncharacterized protein); WR25_24648 (Glutamine-dependent NAD(+) synthetase); WR25_25294 (Uncharacterized protein); WR25_26833 (Uncharacterized protein); WR25_10572 (AlaDh_PNT_C domain-containing protein)
ADP-ribose diphosphatase activity: WR25_23811 (Nudix hydrolase domain-containing protein); WR25_17396 (Nudix hydrolase domain-containing protein); WR25_07806 (Nudix hydrolase domain-containing protein); WR25_17021 (Nudix hydrolase domain-containing protein); WR25_09314 (Nudix hydrolase domain-containing protein)
Lipoic acid metabolism, and trans-2-enoyl-CoA reductase (NADPH) activity: WR25_07137 (BPL/LPL catalytic domain-containing protein); WR25_23557 (Putative lipoyltransferase 2, mitochondrial); WR25_14697 (PKS_ER domain-containing protein); WR25_25934 (Lipoyl synthase, mitochondrial); WR25_22944 (Ketoacyl_synth_N domain-containing protein)
Mixed, incl. Notch receptor processing, and Notch domain: WR25_13374 (Uncharacterized protein); WR25_04684 (Uncharacterized protein); WR25_26674 (WH2 domain-containing protein); WR25_10814 (Uncharacterized protein); WR25_13890 (WH2 domain-containing protein); WR25_06879 (Ncstrn_small domain-containing protein); WR25_23351 (Uncharacterized protein); WR25_21953 (Ncstrn_small domain-containing protein); WR25_11438 (Uncharacterized protein); WR25_10028 (Uncharacterized protein); WR25_13650 (Uncharacterized protein); WR25_24761 (PID domain-containing protein); WR25_15182 (Uncharacterized protein); WR25_14498 (Uncharacterized protein); WR25_14497 (Uncharacterized protein); WR25_22379 (Uncharacterized protein); WR25_14819 (Presenilin); WR25_04331 (Uncharacterized protein); WR25_16106 (Uncharacterized protein); WR25_24806 (Uncharacterized protein); WR25_09145 (PID domain-containing protein); WR25_14385 (Uncharacterized protein); WR25_24440 (Delta-like protein); WR25_25619 (Uncharacterized protein); WR25_24303 (Uncharacterized protein)
Pseudouridylate synthase activity, and Modulation by Mtb of host immune system: WR25_23929 (PfkB domain-containing protein); WR25_01478 (HTH asnC-type domain-containing protein); WR25_24974 (Uncharacterized protein); WR25_02578 (Uncharacterized protein); WR25_02577 (PfkB domain-containing protein); WR25_18993 (HTH asnC-type domain-containing protein)
Amino acid salvage, and Class II aldolase/adducin N-terminal: WR25_11778 (1,2-dihydroxy-3-keto-5-methylthiopentene dioxygenase); WR25_16031 (S-methyl-5'-thioadenosine phosphorylase); WR25_19046 (1,2-dihydroxy-3-keto-5-methylthiopentene dioxygenase homolog); WR25_00178 (Aldolase_II domain-containing protein); WR25_00180 (Aldolase_II domain-containing protein); WR25_02139 (4HBT domain-containing protein); WR25_20610 (4HBT domain-containing protein); WR25_15657 (Uncharacterized protein); WR25_24535 (Uncharacterized protein); WR25_19084 (Uncharacterized protein); WR25_24449 (Uncharacterized protein); WR25_03726 (Aldolase_II domain-containing protein); WR25_03723 (Aldolase_II domain-containing protein); WR25_07889 (Aminotran_1_2 domain-containing protein); WR25_08305 (1,2-dihydroxy-3-keto-5-methylthiopentene dioxygenase homolog); WR25_20115 (S-methyl-5'-thioadenosine phosphorylase)
Amino acid salvage: WR25_11778 (1,2-dihydroxy-3-keto-5-methylthiopentene dioxygenase); WR25_19046 (1,2-dihydroxy-3-keto-5-methylthiopentene dioxygenase homolog); WR25_00178 (Aldolase_II domain-containing protein); WR25_15657 (Uncharacterized protein); WR25_24535 (Uncharacterized protein); WR25_19084 (Uncharacterized protein); WR25_24449 (Uncharacterized protein); WR25_03723 (Aldolase_II domain-containing protein); WR25_07889 (Aminotran_1_2 domain-containing protein); WR25_08305 (1,2-dihydroxy-3-keto-5-methylthiopentene dioxygenase homolog)
Acireductone dioxygenase ARD family, and Methylthioribulose-1-phosphate dehydratase: WR25_11778 (1,2-dihydroxy-3-keto-5-methylthiopentene dioxygenase); WR25_15657 (Uncharacterized protein); WR25_19084 (Uncharacterized protein); WR25_03723 (Aldolase_II domain-containing protein); WR25_08305 (1,2-dihydroxy-3-keto-5-methylthiopentene dioxygenase homolog)
Notch receptor processing: WR25_13374 (Uncharacterized protein); WR25_06879 (Ncstrn_small domain-containing protein); WR25_21953 (Ncstrn_small domain-containing protein); WR25_11438 (Uncharacterized protein); WR25_10028 (Uncharacterized protein); WR25_13650 (Uncharacterized protein); WR25_14498 (Uncharacterized protein); WR25_14497 (Uncharacterized protein); WR25_14819 (Presenilin); WR25_25619 (Uncharacterized protein)
Methylthioadenosine phosphorylase (MTAP), and Class II aldolase/adducin N-terminal: WR25_16031 (S-methyl-5'-thioadenosine phosphorylase); WR25_00180 (Aldolase_II domain-containing protein); WR25_02139 (4HBT domain-containing protein); WR25_20610 (4HBT domain-containing protein); WR25_03726 (Aldolase_II domain-containing protein); WR25_20115 (S-methyl-5'-thioadenosine phosphorylase)
Notch receptor processing: WR25_21953 (Ncstrn_small domain-containing protein); WR25_11438 (Uncharacterized protein); WR25_10028 (Uncharacterized protein); WR25_13650 (Uncharacterized protein); WR25_14819 (Presenilin)
Beta oxidation of octanoyl-CoA to hexanoyl-CoA, and acyl-CoA dehydrogenase activity: WR25_05019 (Uncharacterized protein); WR25_15847 (Uncharacterized protein); WR25_26671 (Uncharacterized protein); WR25_04370 (Uncharacterized protein); WR25_00646 (Uncharacterized protein); WR25_07537 (Uncharacterized protein); WR25_06880 (Uncharacterized protein); WR25_11551 (Uncharacterized protein); WR25_00968 (Uncharacterized protein); WR25_11548 (Acyl-CoA_dh_N domain-containing protein); WR25_00369 (Uncharacterized protein); WR25_00368 (Uncharacterized protein); WR25_08531 (APH domain-containing protein); WR25_15154 (Uncharacterized protein); WR25_21954 (Uncharacterized protein); WR25_21955 (Uncharacterized protein); WR25_09678 (Uncharacterized protein); WR25_02898 (Uncharacterized protein); WR25_26653 (Uncharacterized protein); WR25_03115 (Uncharacterized protein); WR25_26654 (Uncharacterized protein); WR25_06199 (Uncharacterized protein); WR25_23515 (Uncharacterized protein); WR25_14504 (Uncharacterized protein); WR25_22654 (Uncharacterized protein); WR25_04776 (Uncharacterized protein); WR25_02614 (Uncharacterized protein); WR25_12340 (Ig-like domain-containing protein); WR25_09280 (Uncharacterized protein); WR25_09281 (Uncharacterized protein); WR25_00716 (Ig-like domain-containing protein); WR25_00759 (Uncharacterized protein); WR25_16252 (TLE_N domain-containing protein); WR25_21297 (ACB domain-containing protein); WR25_21837 (Succinyl-CoA:3-ketoacid-coenzyme A transferase); WR25_03782 (Uncharacterized protein); WR25_07905 (Acyl-coenzyme A oxidase); WR25_15212 (Uncharacterized protein); WR25_27164 (Uncharacterized protein); WR25_17048 (Uncharacterized protein); WR25_10864 (Uncharacterized protein); WR25_13114 (Uncharacterized protein); WR25_24730 (Uncharacterized protein); WR25_15802 (Uncharacterized protein)
Beta oxidation of octanoyl-CoA to hexanoyl-CoA, and acetyl-CoA C-acetyltransferase activity: WR25_15847 (Uncharacterized protein); WR25_04370 (Uncharacterized protein); WR25_00646 (Uncharacterized protein); WR25_07537 (Uncharacterized protein); WR25_06880 (Uncharacterized protein); WR25_11551 (Uncharacterized protein); WR25_00968 (Uncharacterized protein); WR25_11548 (Acyl-CoA_dh_N domain-containing protein); WR25_00369 (Uncharacterized protein); WR25_00368 (Uncharacterized protein); WR25_15154 (Uncharacterized protein); WR25_21954 (Uncharacterized protein); WR25_21955 (Uncharacterized protein); WR25_09678 (Uncharacterized protein); WR25_02898 (Uncharacterized protein); WR25_26653 (Uncharacterized protein); WR25_26654 (Uncharacterized protein); WR25_06199 (Uncharacterized protein); WR25_23515 (Uncharacterized protein); WR25_14504 (Uncharacterized protein); WR25_04776 (Uncharacterized protein); WR25_02614 (Uncharacterized protein); WR25_09280 (Uncharacterized protein); WR25_09281 (Uncharacterized protein); WR25_00716 (Ig-like domain-containing protein); WR25_00759 (Uncharacterized protein); WR25_16252 (TLE_N domain-containing protein); WR25_21297 (ACB domain-containing protein); WR25_21837 (Succinyl-CoA:3-ketoacid-coenzyme A transferase); WR25_03782 (Uncharacterized protein); WR25_15212 (Uncharacterized protein); WR25_27164 (Uncharacterized protein); WR25_10864 (Uncharacterized protein); WR25_24730 (Uncharacterized protein); WR25_15802 (Uncharacterized protein)
Beta oxidation of octanoyl-CoA to hexanoyl-CoA, and acetyl-CoA C-acetyltransferase activity: WR25_15847 (Uncharacterized protein); WR25_04370 (Uncharacterized protein); WR25_07537 (Uncharacterized protein); WR25_06880 (Uncharacterized protein); WR25_11551 (Uncharacterized protein); WR25_00968 (Uncharacterized protein); WR25_00369 (Uncharacterized protein); WR25_15154 (Uncharacterized protein); WR25_21954 (Uncharacterized protein); WR25_21955 (Uncharacterized protein); WR25_09678 (Uncharacterized protein); WR25_02898 (Uncharacterized protein); WR25_26653 (Uncharacterized protein); WR25_26654 (Uncharacterized protein); WR25_06199 (Uncharacterized protein); WR25_23515 (Uncharacterized protein); WR25_14504 (Uncharacterized protein); WR25_04776 (Uncharacterized protein); WR25_02614 (Uncharacterized protein); WR25_09280 (Uncharacterized protein); WR25_09281 (Uncharacterized protein); WR25_00759 (Uncharacterized protein); WR25_21297 (ACB domain-containing protein); WR25_21837 (Succinyl-CoA:3-ketoacid-coenzyme A transferase); WR25_03782 (Uncharacterized protein); WR25_15212 (Uncharacterized protein); WR25_27164 (Uncharacterized protein); WR25_10864 (Uncharacterized protein); WR25_24730 (Uncharacterized protein); WR25_15802 (Uncharacterized protein)
Beta oxidation of octanoyl-CoA to hexanoyl-CoA, and acetyl-CoA C-acetyltransferase activity: WR25_15847 (Uncharacterized protein); WR25_07537 (Uncharacterized protein); WR25_06880 (Uncharacterized protein); WR25_11551 (Uncharacterized protein); WR25_00968 (Uncharacterized protein); WR25_00369 (Uncharacterized protein); WR25_15154 (Uncharacterized protein); WR25_21954 (Uncharacterized protein); WR25_21955 (Uncharacterized protein); WR25_09678 (Uncharacterized protein); WR25_26653 (Uncharacterized protein); WR25_26654 (Uncharacterized protein); WR25_06199 (Uncharacterized protein); WR25_23515 (Uncharacterized protein); WR25_14504 (Uncharacterized protein); WR25_02614 (Uncharacterized protein); WR25_09281 (Uncharacterized protein); WR25_00759 (Uncharacterized protein); WR25_21297 (ACB domain-containing protein); WR25_03782 (Uncharacterized protein); WR25_15212 (Uncharacterized protein); WR25_27164 (Uncharacterized protein); WR25_10864 (Uncharacterized protein); WR25_24730 (Uncharacterized protein); WR25_15802 (Uncharacterized protein)
Beta oxidation of octanoyl-CoA to hexanoyl-CoA, and acetyl-CoA C-acetyltransferase activity: WR25_15847 (Uncharacterized protein); WR25_07537 (Uncharacterized protein); WR25_06880 (Uncharacterized protein); WR25_11551 (Uncharacterized protein); WR25_00968 (Uncharacterized protein); WR25_00369 (Uncharacterized protein); WR25_15154 (Uncharacterized protein); WR25_26653 (Uncharacterized protein); WR25_26654 (Uncharacterized protein); WR25_06199 (Uncharacterized protein); WR25_23515 (Uncharacterized protein); WR25_02614 (Uncharacterized protein); WR25_09281 (Uncharacterized protein); WR25_21297 (ACB domain-containing protein); WR25_03782 (Uncharacterized protein); WR25_27164 (Uncharacterized protein); WR25_24730 (Uncharacterized protein); WR25_15802 (Uncharacterized protein)
Beta oxidation of octanoyl-CoA to hexanoyl-CoA, and acetyl-CoA C-acetyltransferase activity: WR25_15847 (Uncharacterized protein); WR25_07537 (Uncharacterized protein); WR25_06880 (Uncharacterized protein); WR25_00968 (Uncharacterized protein); WR25_26654 (Uncharacterized protein); WR25_23515 (Uncharacterized protein); WR25_09281 (Uncharacterized protein); WR25_27164 (Uncharacterized protein); WR25_24730 (Uncharacterized protein); WR25_15802 (Uncharacterized protein)
Beta oxidation of myristoyl-CoA to lauroyl-CoA, and delta(3)-delta(2)-enoyl-CoA isomerase activity: WR25_07537 (Uncharacterized protein); WR25_06880 (Uncharacterized protein); WR25_00968 (Uncharacterized protein); WR25_24730 (Uncharacterized protein); WR25_15802 (Uncharacterized protein)
Mitochondrial fatty acid beta-oxidation of unsaturated fatty acids, and Beta oxidation of myristoyl-CoA to lauroyl-CoA: WR25_00369 (Uncharacterized protein); WR25_26653 (Uncharacterized protein); WR25_06199 (Uncharacterized protein); WR25_21297 (ACB domain-containing protein); WR25_03782 (Uncharacterized protein)
Beta oxidation of myristoyl-CoA to lauroyl-CoA, and 3-hydroxyacyl-CoA dehydrogenase: WR25_21954 (Uncharacterized protein); WR25_21955 (Uncharacterized protein); WR25_14504 (Uncharacterized protein); WR25_15212 (Uncharacterized protein); WR25_10864 (Uncharacterized protein)
Ketone body metabolism, and L-gulonate 3-dehydrogenase activity: WR25_04370 (Uncharacterized protein); WR25_02898 (Uncharacterized protein); WR25_04776 (Uncharacterized protein); WR25_09280 (Uncharacterized protein); WR25_21837 (Succinyl-CoA:3-ketoacid-coenzyme A transferase)
Mixed, incl. fatty-acyl-CoA biosynthetic process, and Acyl-CoA dehydrogenase family member 10/11, N-terminal: WR25_05019 (Uncharacterized protein); WR25_08531 (APH domain-containing protein); WR25_12340 (Ig-like domain-containing protein); WR25_07905 (Acyl-coenzyme A oxidase); WR25_13114 (Uncharacterized protein)
Mixed, incl. acyl-CoA oxidase activity, and Pheromone metabolic process: WR25_13539 (TPR_REGION domain-containing protein); WR25_06872 (SCP2 domain-containing protein); WR25_19676 (Acyl-coenzyme A oxidase); WR25_02701 (Uncharacterized protein); WR25_16509 (Uncharacterized protein); WR25_21946 (SCP2 domain-containing protein); WR25_22000 (Uncharacterized protein); WR25_17192 (ACOX domain-containing protein); WR25_17773 (Thiolase_C domain-containing protein); WR25_15292 (Acyl-coenzyme A oxidase); WR25_13447 (Acyl-coenzyme A oxidase); WR25_15327 (TPR_REGION domain-containing protein); WR25_11719 (Acyl-coenzyme A oxidase); WR25_24979 (Uncharacterized protein); WR25_05335 (Uncharacterized protein); WR25_18602 (SCP2 domain-containing protein); WR25_06060 (Uncharacterized protein); WR25_14276 (Acyl-coenzyme A oxidase); WR25_07324 (3HCDH domain-containing protein)
Mixed, incl. propanoyl-CoA C-acyltransferase activity, and N-terminal of MaoC-like dehydratase: WR25_02701 (Uncharacterized protein); WR25_21946 (SCP2 domain-containing protein); WR25_15292 (Acyl-coenzyme A oxidase); WR25_15327 (TPR_REGION domain-containing protein); WR25_24979 (Uncharacterized protein); WR25_05335 (Uncharacterized protein); WR25_14276 (Acyl-coenzyme A oxidase)
Mixed, incl. Xenobiotic catabolic process, and Peroxisome matrix targeting signal-1 binding: WR25_13539 (TPR_REGION domain-containing protein); WR25_16509 (Uncharacterized protein); WR25_17773 (Thiolase_C domain-containing protein); WR25_11719 (Acyl-coenzyme A oxidase); WR25_18602 (SCP2 domain-containing protein)
acetyl-CoA C-acetyltransferase activity, and Enoyl-CoA hydratase/isomerase domain: WR25_22807 (Uncharacterized protein); WR25_20612 (Uncharacterized protein); WR25_08606 (Uncharacterized protein); WR25_21334 (Thiolase_C domain-containing protein); WR25_24283 (Thiolase_C domain-containing protein)
Mixed, incl. Arsenical pump membrane protein, and Adaptive response protein AidB, N-terminal: WR25_22077 (Uncharacterized protein); WR25_00019 (Uncharacterized protein); WR25_08430 (ETF domain-containing protein); WR25_02580 (Electron transfer flavoprotein-ubiquinone oxidoreductase); WR25_10207 (TLE_N domain-containing protein)
Mixed, incl. Notch domain, and Numb/numb-like: WR25_04684 (Uncharacterized protein); WR25_13890 (WH2 domain-containing protein); WR25_23351 (Uncharacterized protein); WR25_24761 (PID domain-containing protein); WR25_15182 (Uncharacterized protein); WR25_04331 (Uncharacterized protein); WR25_16106 (Uncharacterized protein); WR25_24806 (Uncharacterized protein); WR25_09145 (PID domain-containing protein); WR25_14385 (Uncharacterized protein); WR25_24303 (Uncharacterized protein)
Mixed, incl. Acetolactate synthase complex, and Lipid-binding protein POX18/UbiT/NSL-TP1: WR25_11988 (Uncharacterized protein); WR25_21097 (AcetylCoA_hyd_C domain-containing protein); WR25_02380 (PKS_ER domain-containing protein); WR25_15252 (SCP2 domain-containing protein); WR25_01255 (Uncharacterized protein)
Mixed, incl. TPP-binding enzyme, conserved site, and Lipid-binding protein POX18/UbiT/NSL-TP1: WR25_03867 (AcetylCoA_hyd_C domain-containing protein); WR25_03743 (SCP2 domain-containing protein); WR25_24395 (PKS_ER domain-containing protein); WR25_06263 (Uncharacterized protein); WR25_21308 (Uncharacterized protein)
Notch domain, and Numb/numb-like: WR25_04684 (Uncharacterized protein); WR25_04331 (Uncharacterized protein); WR25_24806 (Uncharacterized protein); WR25_09145 (PID domain-containing protein); WR25_24303 (Uncharacterized protein)
Mixed, incl. Aldehyde dehydrogenase family, and Acetate metabolic process: WR25_07214 (CN hydrolase domain-containing protein); WR25_26140 (Aldedh domain-containing protein); WR25_04071 (Uncharacterized protein); WR25_13737 (Uncharacterized protein); WR25_23809 (3-hydroxyisobutyryl-CoA hydrolase, mitochondrial); WR25_10791 (Aldedh domain-containing protein); WR25_10781 (Acetyl-coenzyme A synthetase); WR25_10367 (AcetylCoA_hyd_C domain-containing protein); WR25_14738 (Aldedh domain-containing protein); WR25_25395 (Aldedh domain-containing protein); WR25_20204 (Uncharacterized protein); WR25_20014 (Uncharacterized protein); WR25_26921 (AcetylCoA_hyd_C domain-containing protein); WR25_17219 (3-hydroxyisobutyrate dehydrogenase); WR25_16459 (Uncharacterized protein); WR25_02367 (Uncharacterized protein); WR25_16508 (MaoC-like domain-containing protein); WR25_12671 (Aldedh domain-containing protein); WR25_20040 (Uncharacterized protein); WR25_01156 (Aldedh domain-containing protein); WR25_03497 (Uncharacterized protein); WR25_10242 (Acetyl-coenzyme A synthetase); WR25_10232 (Aldedh domain-containing protein); WR25_03910 (Aldedh domain-containing protein); WR25_20886 (CN hydrolase domain-containing protein); WR25_09585 (Aldedh domain-containing protein); WR25_20631 (Aldedh domain-containing protein); WR25_06613 (Uncharacterized protein); WR25_19356 (Aldedh domain-containing protein); WR25_20511 (Aldedh domain-containing protein); WR25_05262 (Aldedh domain-containing protein); WR25_22157 (Aldedh domain-containing protein); WR25_00247 (Uncharacterized protein); WR25_16043 (AMP-binding domain-containing protein)
Mixed, incl. Aldehyde dehydrogenase family, and acetate-CoA ligase activity: WR25_07214 (CN hydrolase domain-containing protein); WR25_26140 (Aldedh domain-containing protein); WR25_13737 (Uncharacterized protein); WR25_23809 (3-hydroxyisobutyryl-CoA hydrolase, mitochondrial); WR25_10791 (Aldedh domain-containing protein); WR25_10781 (Acetyl-coenzyme A synthetase); WR25_14738 (Aldedh domain-containing protein); WR25_25395 (Aldedh domain-containing protein); WR25_20204 (Uncharacterized protein); WR25_20014 (Uncharacterized protein); WR25_26921 (AcetylCoA_hyd_C domain-containing protein); WR25_17219 (3-hydroxyisobutyrate dehydrogenase); WR25_02367 (Uncharacterized protein); WR25_12671 (Aldedh domain-containing protein); WR25_01156 (Aldedh domain-containing protein); WR25_03497 (Uncharacterized protein); WR25_10242 (Acetyl-coenzyme A synthetase); WR25_10232 (Aldedh domain-containing protein); WR25_03910 (Aldedh domain-containing protein); WR25_20886 (CN hydrolase domain-containing protein); WR25_09585 (Aldedh domain-containing protein); WR25_20631 (Aldedh domain-containing protein); WR25_06613 (Uncharacterized protein); WR25_19356 (Aldedh domain-containing protein); WR25_20511 (Aldedh domain-containing protein); WR25_05262 (Aldedh domain-containing protein); WR25_22157 (Aldedh domain-containing protein); WR25_00247 (Uncharacterized protein); WR25_16043 (AMP-binding domain-containing protein)
Mixed, incl. Aldehyde dehydrogenase, cysteine active site, and Acetate-CoA ligase: WR25_23809 (3-hydroxyisobutyryl-CoA hydrolase, mitochondrial); WR25_10781 (Acetyl-coenzyme A synthetase); WR25_14738 (Aldedh domain-containing protein); WR25_25395 (Aldedh domain-containing protein); WR25_20204 (Uncharacterized protein); WR25_20014 (Uncharacterized protein); WR25_17219 (3-hydroxyisobutyrate dehydrogenase); WR25_12671 (Aldedh domain-containing protein); WR25_01156 (Aldedh domain-containing protein); WR25_10242 (Acetyl-coenzyme A synthetase); WR25_10232 (Aldedh domain-containing protein); WR25_03910 (Aldedh domain-containing protein); WR25_09585 (Aldedh domain-containing protein); WR25_06613 (Uncharacterized protein); WR25_19356 (Aldedh domain-containing protein); WR25_20511 (Aldedh domain-containing protein); WR25_05262 (Aldedh domain-containing protein)
Mixed, incl. Valine catabolic process, and Acetate-CoA ligase: WR25_23809 (3-hydroxyisobutyryl-CoA hydrolase, mitochondrial); WR25_10781 (Acetyl-coenzyme A synthetase); WR25_25395 (Aldedh domain-containing protein); WR25_20204 (Uncharacterized protein); WR25_17219 (3-hydroxyisobutyrate dehydrogenase); WR25_01156 (Aldedh domain-containing protein); WR25_06613 (Uncharacterized protein); WR25_19356 (Aldedh domain-containing protein); WR25_20511 (Aldedh domain-containing protein); WR25_05262 (Aldedh domain-containing protein)
